MapMan bin: Protein biosynthesis > ribosome biogenesis > small ribosomal subunit (SSU) > SSU processome > pre-40S ribosomal subunit nuclear assembly > MPP10 module > assembly factor (Imp3)
Species: Chara braunii
Database: MapMan bin assignment (PLAZA 5.0)
Identifier: 17.1.3.2.1.1.1
Parent bin: Protein biosynthesis > ribosome biogenesis > small ribosomal subunit (SSU) > SSU processome > pre-40S ribosomal subunit nuclear assembly > MPP10 module

Genes assigned to this bin (1):
- CBR_g26031
